A KEGG organism pathway
Organism: Paraneptunicella aestuarii (Prokaryotes > Bacteria > other Gammaproteobacteria > Paraneptunicella)
Derived from the reference map by orthology, which does not show that the pathway is active here.

Reaction sequence 1
1. UDP-glucose => UDP-glucuronate. UDP-glucose + H2O + 2 NAD+ <=> UDP-glucuronate + 2 NADH + 2 H+ (R00286, EC 1.1.1.22). Catalysed by UDPglucose 6-dehydrogenase: KIH87_04830.
2. UDP-glucuronate <=> UDP-D-galacturonate (R01385, EC 5.1.3.6). Catalysed by UDP-glucuronate 4-epimerase: KIH87_04755, KIH87_13195.

Further reactions
- D-Glucuronolactone <=> D-Glucarate. D-Glucuronolactone + NAD+ + 2 H2O <=> D-Glucarate + NADH + H+ (R02957, EC 1.2.1.3). Catalysed by aldehyde dehydrogenase (NAD+): KIH87_00980.
- 2,5-Dioxopentanoate <=> 2-Oxoglutarate. 2,5-Dioxopentanoate + NADP+ + H2O <=> 2-Oxoglutarate + NADPH + H+ (R00264, EC 1.2.1.3). Catalysed by aldehyde dehydrogenase (NAD+): KIH87_00980.

Compounds on the reference map, across all species
Pyruvate; 2-Oxoglutarate; UDP-glucose; Ascorbate; GDP-mannose; myo-Inositol; UDP-glucuronate; D-Glucuronate; D-Arabinose; D-Xylulose 5-phosphate; L-Arabinose; D-Galacturonate; 2,5-Dioxopentanoate; L-Arabinonate; D-Tagaturonate; UDP-D-galacturonate; 3-Dehydro-L-gulonate; D-Arabinono-1,4-lactone; 5-Dehydro-4-deoxy-D-glucarate; 2-Dehydro-3-deoxy-L-arabinonate; L-Gulonate; D-Glucarate; D-Arabinonate; D-Galactarate; L-Gulono-1,4-lactone; Monodehydroascorbate; L-Ribulose 5-phosphate; L-Arabinono-1,4-lactone; L-Galactono-1,4-lactone; 2-Hydroxy-3-oxopropanoate; Threonate; L-Galactose; GDP-L-galactose; D-Glucuronolactone; beta-D-Glucuronoside; 3-Dehydro-L-threonate; L-xylo-Hexulonolactone; L-Xylulose 5-phosphate; 2-Dehydro-3-deoxy-D-xylonate; 2-Dehydro-3-deoxy-D-glucarate; 1-Phospho-alpha-D-galacturonate; (4R,5S)-4,5,6-Trihydroxy-2,3-dioxohexanoate; D-Glucuronate 1-phosphate; L-Xylonate; L-Lyxonate; Dehydroascorbate; Dehydro-D-arabinono-1,4-lactone; 3-Dehydro-L-gulonate 6-phosphate; L-Gulose; L-Gulose 1-phosphate; GDP-L-gulose; beta-L-Galactose 1-phosphate; L-Galactonate; L-Ascorbate 6-phosphate; D-Galactaro-1,5-lactone; D-Galactaro-1,4-lactone; L-Galactono-1,5-lactone

This pathway is Ascorbate and aldarate metabolism - Paraneptunicella aestuarii.
KEGG pathway paew00053
Class: Metabolism > Carbohydrate metabolism

Modules complete in this genome
- UDP-GlcA/GalA biosynthesis, UDP-Glc => UDP-GlcA => UDP-GalA (M00999)

Related pathways
- Citrate cycle (TCA cycle); Pentose and glucuronate interconversions; Fructose and mannose metabolism; Amino sugar and nucleotide sugar metabolism; Glyoxylate and dicarboxylate metabolism
